DNA replication in Pedococcus dokdonensis

Class: Genetic information processing. Proteins placed by automatic annotation (unreviewed entries).

Member: ribonucleoside-diphosphate reductase (EC 1.17.4.1). Genes: SAMN04489867_0881 (A0A1H0N9R1), SAMN04489867_0880 (A0A1H0NAI6)
  a 2'-deoxyribonucleoside 5'-diphosphate + [thioredoxin]-disulfide + H2O = a ribonucleoside 5'-diphosphate + [thioredoxin]-dithiol [RHEA:23252]
